Long-term depression - Mus caroli (Ryukyu mouse)
KEGG pathway mcal04730
Organism: Mus caroli (Ryukyu mouse) (Eukaryotes > Animals > Mammals > Rodents)
Projected from a reference pathway through KEGG orthologs, so not all of it need apply to this organism.
Class: Organismal Systems > Nervous system

## Interactions and regulation (reference wiring, genes placed by orthology)
  Key: -> activation, -| inhibition, => induced expression, =| repressed expression, --- binding, -+- dissociation, ..> indirect effect, -/- lost interaction, ... state change.
  Nos1 is linked to Gucy1a1 group (Gucy1a1, Gucy1a2, Gucy1b1, 110309748 [GUCY1B]) and Hras/Kras/Nras via Nitric oxide
  Hras/Kras/Nras -> Braf/Raf1/Araf
  Braf/Raf1/Araf -> Map2k1/Map2k2
  Map2k1/Map2k2 -> Mapk3/Mapk1
  Mapk3/Mapk1 -> Pla2g4b group (Pla2g4b, Pla2g4f, Pla2g4d, Pla2g4e, Pla2g4a, Pla2g4c)
  Pla2g4b group is linked to Prkca/Prkcb/Prkcg via Arachidonate
  Prkca/Prkcb/Prkcg is linked to Cacna1a via Calcium cation
  Cacna1a is linked to Calcium cation via Prkca/Prkcb/Prkcg
  Gucy1a1 group is linked to Prkg1/Prkg2 via 3',5'-Cyclic GMP
  Prkg1/Prkg2 -> Ppp1r17
  Ppp1r17 -| Ppp2r1b group (Ppp2r1b, Ppp2r1a, Ppp2cb, Ppp2ca)
  Ppp2r1b group -| Map2k1/Map2k2; Mapk3/Mapk1; Prkca/Prkcb/Prkcg
  Grid2 is linked to L-Glutamate (relation type not given)
  Grm1 is linked to L-Glutamate (relation type not given)
  Grm1 -> Gna12 group (Gna12, Gnao1, Gnaz, Gnai3, Gnai1, Gnai2, Gnas, Gna13, 110308334 [GNAS]); Gna11/110285306 [GNAQ]
  Gna11/110285306 [GNAQ] -> Plcb3 group (Plcb3, Plcb2, Plcb4, Plcb1)
  Plcb3 group is linked to Prkca/Prkcb/Prkcg via Diacylglycerol
  Plcb3 group is linked to Itpr1/Itpr2/Itpr3 via D-myo-Inositol 1,4,5-trisphosphate
  Gna12 group -> Pla2g4b group
  Gria1/Gria2/Gria3 is linked to L-Glutamate (relation type not given)
  Ryr1 is linked to Calcium cation and Cacna1a via Prkca/Prkcb/Prkcg
  Crh -> Crhr1
  Crhr1 -> Gna12 group
  Igf1 -> Igf1r
  Igf1r -> Gna12 group

## Genes
  Prkca (110304357): protein kinase C alpha type [K02677; EC 2.7.11.13]
  Hras (110297313): GTPase HRas isoform X2 [K02833]
  Ppp2r1b (110302129): serine/threonine-protein phosphatase 2A 65 kDa regulatory subunit A beta isoform isoform X1 [K03456]
  Ppp2r1a (110312643): serine/threonine-protein phosphatase 2A 65 kDa regulatory subunit A alpha isoform [K03456]
  Cacna1a (110299941): voltage-dependent P/Q-type calcium channel subunit alpha-1A isoform X1 [K04344]
  Gna12 (110295092): guanine nucleotide-binding protein subunit alpha-12 [K04346]
  Braf (110295945): serine/threonine-protein kinase B-raf isoform X5 [K04365; EC 2.7.11.1]
  Raf1 (110296919): RAF proto-oncogene serine/threonine-protein kinase isoform X1 [K04366; EC 2.7.11.1]
  Map2k1 (110301502): dual specificity mitogen-activated protein kinase kinase 1 [K04368; EC 2.7.12.2]
  Map2k2 (110303196): dual specificity mitogen-activated protein kinase kinase 2 isoform X1 [K04369; EC 2.7.12.2]
  Mapk3 (110297836): mitogen-activated protein kinase 3 [K04371; EC 2.7.11.24]
  Mapk1 (110311382): mitogen-activated protein kinase 1 [K04371; EC 2.7.11.24]
  Ppp2cb (110299736): serine/threonine-protein phosphatase 2A catalytic subunit beta isoform [K04382; EC 3.1.3.16]
  Ppp2ca (110305092): serine/threonine-protein phosphatase 2A catalytic subunit alpha isoform [K04382; EC 3.1.3.16]
  Gnao1 (110299754): guanine nucleotide-binding protein G(o) subunit alpha isoform X1 [K04534]
  Gnaz (110303138): guanine nucleotide-binding protein G(z) subunit alpha [K04535]
  Crhr1 (110304426): corticotropin-releasing factor receptor 1 [K04578]
  Grm1 (110303088): metabotropic glutamate receptor 1 isoform X1 [K04603]
  Gnai3 (110290775): guanine nucleotide-binding protein G(k) subunit alpha [K04630]
  Gnai1 (110294623): guanine nucleotide-binding protein G(i) subunit alpha-1 [K04630]
  Gnai2 (110301809): guanine nucleotide-binding protein G(i) subunit alpha-2 [K04630]
  Gnas (110308282): guanine nucleotide-binding protein G(s) subunit alpha isoforms XLas isoform X1 [K04632]
  110308334: neuroendocrine secretory protein 55 [K04632]
  110285306: guanine nucleotide-binding protein G(q) subunit alpha isoform X1 [K04634]
  Gna11 (110303103): guanine nucleotide-binding protein subunit alpha-11 [K04635]
  Gna13 (110304818): guanine nucleotide-binding protein subunit alpha-13 isoform X1 [K04639]
  Itpr1 (110296867): inositol 1,4,5-trisphosphate receptor type 1 isoform X1 [K04958]
  Itpr2 (110295833): inositol 1,4,5-trisphosphate receptor type 2 [K04959]
  Itpr3 (110312193): inositol 1,4,5-trisphosphate receptor type 3 [K04960]
  Ryr1 (110299024): ryanodine receptor 1 [K04961]
  Igf1r (110297825): insulin-like growth factor 1 receptor isoform X2 [K05087; EC 2.7.10.1]
  Gria1 (110306195): glutamate receptor 1 isoform X2 [K05197]
  Gria2 (110292004): glutamate receptor 2 isoform X5 [K05198]
  Gria3 (110286203): glutamate receptor 3 isoform X1 [K05199]
  Grid2 (110296005): glutamate receptor delta-2 subunit [K05207]
  Crh (110292023): corticoliberin [K05256]
  Igf1 (110304009): insulin-like growth factor I isoform X1 [K05459]
  Plcb3 (110285320): 1-phosphatidylinositol 4,5-bisphosphate phosphodiesterase beta-3 isoform X1 [K05858; EC 3.1.4.11]
  Plcb2 (110286326): 1-phosphatidylinositol 4,5-bisphosphate phosphodiesterase beta-2 [K05858; EC 3.1.4.11]
  Plcb4 (110290514): 1-phosphatidylinositol 4,5-bisphosphate phosphodiesterase beta-4 isoform X1 [K05858; EC 3.1.4.11]
  Plcb1 (110308867): 1-phosphatidylinositol 4,5-bisphosphate phosphodiesterase beta-1 isoform X2 [K05858; EC 3.1.4.11]
  Prkg1 (110285294): cGMP-dependent protein kinase 1 isoform X1 [K07376; EC 2.7.11.12]
  Kras (110296194): GTPase KRas isoform X1 [K07827]
  Nras (110290873): GTPase NRas [K07828]
  Ppp1r17 (110296898): protein phosphatase 1 regulatory subunit 17 [K08067]
  Araf (110287540): serine/threonine-protein kinase A-Raf isoform X1 [K08845; EC 2.7.11.1]
  Gucy1a1 (110291186): guanylate cyclase soluble subunit alpha-1 [K12318; EC 4.6.1.2]
  Gucy1a2 (110301665): guanylate cyclase soluble subunit alpha-2 [K12318; EC 4.6.1.2]
  Gucy1b1 (110291191): guanylate cyclase soluble subunit beta-1 [K12319; EC 4.6.1.2]
  110309748: guanylate cyclase soluble subunit beta-2 [K12319; EC 4.6.1.2]
  Nos1 (110294416): nitric oxide synthase, brain isoform X2 [K13240; EC 1.14.13.39]
  Pla2g4b (110284581): cytosolic phospholipase A2 beta [K16342; EC 3.1.1.4]
  Pla2g4f (110289370): cytosolic phospholipase A2 zeta isoform X1 [K16342; EC 3.1.1.4]
  Pla2g4d (110289583): cytosolic phospholipase A2 delta [K16342; EC 3.1.1.4]
  Pla2g4e (110290316): cytosolic phospholipase A2 epsilon isoform X1 [K16342; EC 3.1.1.4]
  Pla2g4a (110294088): cytosolic phospholipase A2 [K16342; EC 3.1.1.4]
  Pla2g4c (110298861): cytosolic phospholipase A2 gamma [K16342; EC 3.1.1.4]
  Prkg2 (110294464): cGMP-dependent protein kinase 2 isoform X1 [K19477; EC 2.7.11.12]
  Prkcb (110297826): protein kinase C beta type isoform X1 [K19662; EC 2.7.11.13]
  Prkcg (110297763): protein kinase C gamma type [K19663; EC 2.7.11.13]
